Organism: Halosimplex litoreum. Proteins placed by automatic annotation (unreviewed entries).

Sub-pathway: L-seryl-tRNA(Sec) from L-serine and tRNA(Sec)
Step 1 of 1: serine--tRNA ligase (EC 6.1.1.11). Genes: serS (I7X12_12110, A0A7T3FVI3)
  tRNA(Ser) + L-serine + ATP = L-seryl-tRNA(Ser) + AMP + diphosphate + H(+) [RHEA:12292]
  tRNA(Sec) + L-serine + ATP = L-seryl-tRNA(Sec) + AMP + diphosphate + H(+) [RHEA:42580]

Pathway: selenocysteinyl-tRNA(Sec) biosynthesis (aminoacyl-trna biosynthesis) in Halosimplex litoreum.
